Organism: Mus musculus (translated from human by orthology)

Regulation collected from pathway and interaction resources:
- Foxp3 (Forkhead box protein P3) regulates transcription of [this gene product] [HTRIdb; PMID 20554955]

Target: Trav5-4
Identifier: A0A075B652